Histidine biosynthesis in Alkalicoccobacillus gibsonii FJAT-10019

Genome GCA_001719185.1 (Bacilli); 10 of 11 orthologous groups present.

- PrsA, Phosphoribosylpyrophosphate synthetase (COG0462; EC 2.7.6.1): BGM20_15110 (AOL31871.1, 317 aa)
  D-ribose 5-phosphate + ATP = 5-phospho-alpha-D-ribose 1-diphosphate + AMP + H(+)
- HisG, ATP phosphoribosyltransferase (COG0040; EC 2.4.2.17): BGM20_11590 (AOL31226.1, 213 aa)
  1-(5-phospho-beta-D-ribosyl)-ATP + diphosphate = 5-phospho-alpha-D-ribose 1-diphosphate + ATP
- HisI2, Phosphoribosyl-ATP pyrophosphohydrolase (COG0140; EC 3.6.1.31): BGM20_11560 (AOL31220.1, 209 aa)
  1-(5-phospho-beta-D-ribosyl)-ATP + H2O = 1-(5-phospho-beta-D-ribosyl)-5'-AMP + diphosphate + H(+)
- HisI1, Phosphoribosyl-AMP cyclohydrolase (COG0139; EC 3.5.4.19): BGM20_11560 (AOL31220.1, 209 aa)
  1-(5-phospho-beta-D-ribosyl)-5'-AMP + H2O = 1-(5-phospho-beta-D-ribosyl)-5-[(5-phospho-beta-D-ribosylamino)methylideneamino]imidazole-4-carboxamide
- HisA, Phosphoribosylformimino-5-aminoimidazole carboxamide ribonucleotide (ProFAR) isomerase (COG0106; EC 5.3.1.16): BGM20_11570 (AOL31222.1, 245 aa)
  1-(5-phospho-beta-D-ribosyl)-5-[(5-phospho-beta-D-ribosylamino)methylideneamino]imidazole-4-carboxamide = 5-[(5-phospho-1-deoxy-D-ribulos-1-ylimino)methylamino]-1-(5-phospho-beta-D-ribosyl)imidazole-4-carboxamide
- HisF, Imidazole glycerol-phosphate, synthase subunit (COG0107; EC 4.3.2.10): BGM20_11565 (AOL31221.1, 252 aa)
  5-[(5-phospho-1-deoxy-D-ribulos-1-ylimino)methylamino]-1-(5-phospho-beta-D-ribosyl)imidazole-4-carboxamide + L-glutamine = D-erythro-1-(imidazol-4-yl)glycerol 3-phosphate + 5-amino-1-(5-phospho-beta-D-ribosyl)imidazole-4-carboxamide + L-glutamate + H(+)
- HisH, Imidazole glycerol-phosphate synthase, glutamine amidotransferase subunit (COG0118; EC 4.3.2.10): BGM20_11575 (AOL31223.1, 212 aa)
  5-[(5-phospho-1-deoxy-D-ribulos-1-ylimino)methylamino]-1-(5-phospho-beta-D-ribosyl)imidazole-4-carboxamide + L-glutamine = D-erythro-1-(imidazol-4-yl)glycerol 3-phosphate + 5-amino-1-(5-phospho-beta-D-ribosyl)imidazole-4-carboxamide + L-glutamate + H(+)
- HisB2, Imidazole glycerol-phosphate dehydratase (COG0131; EC 4.2.1.19): BGM20_11580 (AOL31224.1, 194 aa)
  D-erythro-1-(imidazol-4-yl)glycerol 3-phosphate = 3-(imidazol-4-yl)-2-oxopropyl phosphate + H2O
- HIS2, Histidinol phosphatase, PHP family (COG1387; EC 3.1.3.15): BGM20_08235 (AOL30623.1, 570 aa), BGM20_08770 (AOL30722.1, 268 aa)
  L-histidinol phosphate + H2O = L-histidinol + phosphate
- HisD, Histidinol dehydrogenase (COG0141; EC 1.1.1.23): BGM20_11585 (AOL31225.1, 427 aa)
  L-histidinol + 2 NAD(+) + H2O = L-histidine + 2 NADH + 3 H(+)
Not found in this genome: HisB1/GmhB (COG0241)
